Enzyme classification > EC_1 oxidoreductases > EC_1.6 oxidoreductase acting on NADH or NADPH
Ananas comosus, MapMan bin assignment (PLAZA 5.0)

Identifier: 50.1.6
Parent bin: Enzyme classification > EC_1 oxidoreductases

Genes assigned to this bin (1):
- Aco014287
